Organism: Acinetobacter ursingii ANC 3649. Proteins placed by automatic annotation (unreviewed entries).

Sub-pathway: 7,8-diaminononanoate from 8-amino-7-oxononanoate (SAM route)
Step 1 of 1: adenosylmethionine--8-amino-7-oxononanoate transaminase (EC 2.6.1.62). Genes: bioA (F942_01234, N9C352)
  (8S)-8-amino-7-oxononanoate + S-adenosyl-L-methionine = S-adenosyl-4-methylsulfanyl-2-oxobutanoate + (7R,8S)-7,8-diammoniononanoate [RHEA:16861]

Sub-pathway: biotin from 7,8-diaminononanoate
Step 1 of 2: dethiobiotin synthase (EC 6.3.3.3). Genes: bioD (F942_01237, N9DBE3)
  (7R,8S)-7,8-diammoniononanoate + CO2 + ATP = (4R,5S)-dethiobiotin + ADP + phosphate + 3 H(+) [RHEA:15805]
  (7R,8S)-8-amino-7-(carboxyamino)nonanoate + ATP = (4R,5S)-dethiobiotin + ADP + phosphate + H(+) [RHEA:63684]
Step 2 of 2: biotin synthase (EC 2.8.1.6). Genes: bioB (F942_02171, N9DF42)
  (4R,5S)-dethiobiotin + (sulfur carrier)-SH + 2 reduced [2Fe-2S]-[ferredoxin] + 2 S-adenosyl-L-methionine = (sulfur carrier)-H + biotin + 2 5'-deoxyadenosine + 2 L-methionine + 2 oxidized [2Fe-2S]-[ferredoxin] [RHEA:22060]

Not placed at a step:
Member: malonyl-[acyl-carrier protein] O-methyltransferase (EC 2.1.1.197). Genes: bioC (F942_01236, N9DHH4)
  malonyl-[ACP] + S-adenosyl-L-methionine = malonyl-[ACP] methyl ester + S-adenosyl-L-homocysteine [RHEA:17105]

Pathway: biotin biosynthesis (cofactor biosynthesis) in Acinetobacter ursingii ANC 3649.
